Organism: Utricularia gibba
Source: MapMan bin assignment (PLAZA 5.0)

Genes assigned to this bin (6):
unitig_0.g508, unitig_699.g19983, unitig_748.g7369, unitig_578.g16636, unitig_899.g14727, unitig_85.g27190

MapMan bin: Protein modification > phosphorylation > protein serine/threonine phosphatase superfamily > PPM/PP2C Mn/Mg-dependent phosphatase families > clade G phosphatase (DBP)
Identifier: 18.4.25.2.7
Parent bin: Protein modification > phosphorylation > protein serine/threonine phosphatase superfamily > PPM/PP2C Mn/Mg-dependent phosphatase families
